Oxidative phosphorylation in Candidatus Vesicomyidisocius calyptogenae

Class: Energy metabolism. Proteins placed by automatic annotation (unreviewed entries).

Member: cytochrome-c oxidase (EC 7.1.1.9). Genes: coxA (COSY_0035, A5CXZ5), ccoN (COSY_0040, A5CY00)
  4 Fe(II)-[cytochrome c] + O2 + 8 H(+)(in) = 4 Fe(III)-[cytochrome c] + 2 H2O + 4 H(+)(out) [RHEA:11436]
Other members. Genes: ccoP (COSY_0043, A5CY03)
